Organism: Physcomitrium patens
Source: MapMan bin assignment (PLAZA 5.0)

Subcomplex (6):
- LOC112275217 (E3 SUMO-protein ligase MMS21)
- LOC112275664 (uncharacterized LOC112275664)
- LOC112275894 (uncharacterized LOC112275894)
- LOC112276820 (structural maintenance of chromosomes protein 5)
- LOC112288500 (structural maintenance of chromosomes protein 6B)
- Pp3c20_12000

NSE1-NSE3-NSE4 subcomplex (3):
- LOC112273493 (uncharacterized LOC112273493)
- LOC112278375 (non-structural maintenance of chromosomes element 4 homolog A)
- LOC112292163 (uncharacterized LOC112292163)

NSE5-NSE6 subcomplex (2):
LOC112281289, LOC112290358

MapMan bin: DNA damage response > homologous recombination repair (HR) > Smc5-Smc6 complex
Identifier: 14.3.6
Parent bin: DNA damage response > homologous recombination repair (HR)
Child terms with annotated genes: DNA damage response > homologous recombination repair (HR) > Smc5-Smc6 complex > NSE2-SMC5-SMC6 subcomplex (6); DNA damage response > homologous recombination repair (HR) > Smc5-Smc6 complex > NSE1-NSE3-NSE4 subcomplex (3); DNA damage response > homologous recombination repair (HR) > Smc5-Smc6 complex > NSE5-NSE6 subcomplex (2)
